Organism: Daucus carota

Inferred computationally, by protein orthology, from the curated rice pathway; names of forms and residue numbers follow that pathway's proteins.

Steps:

(1) Conversion of Glu-6P into Inositol-3P
Equation: Glc6P => I3P
Takes place in: cytosol
Enzyme or catalyst: DCAR_032177, inositol-3-phosphate synthase activity (EC 5.5.1.4)
Where:
  Glc6P = D-glucopyranose 6-phosphate
  I3P = 1D-myo-inositol 3-phosphate

Genes (1): DCAR_032177

Name of the pathway: Myo-inositol biosynthesis
Plant Reactome R-DCA-1119378; GO: inositol biosynthetic process (GO:0006021)

Parent pathway: Secondary metabolism